Ribosome 30S subunit in Candidatus Aenigmarchaeota archaeon

Genome GCA_016432325.1 (Other_Archaea); 14 of 21 orthologous groups present.

- RpsB, Ribosomal protein S2 (COG0052): HYS81_02420 (QQG40322.1, 195 aa)
- RpsC, Ribosomal protein S3 (COG0092): HYS81_00445 (QQG39866.1, 311 aa)
- RpsD, Ribosomal protein S4 or related protein (COG0522): HYS81_00200 (QQG39821.1, 159 aa)
- RpsE, Ribosomal protein S5 (COG0098): HYS81_00530 (QQG39881.1, 274 aa)
- RpsG, Ribosomal protein S7 (COG0049): HYS81_05030 (QQG39701.1, 198 aa)
- RpsH, Ribosomal protein S8 (COG0096): HYS81_00500 (QQG39875.1, 128 aa)
- RpsI, Ribosomal protein S9 (COG0103): HYS81_00170 (QQG40307.1, 133 aa)
- RpsJ, Ribosomal protein S10 (COG0051): HYS81_00390 (QQG39856.1, 107 aa)
- RpsK, Ribosomal protein S11 (COG0100): HYS81_00195 (QQG39820.1, 128 aa)
- RpsL, Ribosomal protein S12 (COG0048): HYS81_05025 (QQG39700.1, 141 aa)
- RpsM, Ribosomal protein S13 (COG0099): HYS81_00205 (QQG39822.1, 196 aa)
- RpsO, Ribosomal protein S15P/S13E (COG0184): HYS81_00920 (QQG39957.1, 151 aa)
- RpsQ, Ribosomal protein S17 (COG0186): HYS81_00470 (QQG39870.1, 113 aa)
- RpsS, Ribosomal protein S19 (COG0185): HYS81_00435 (QQG39864.1, 125 aa)
Not found in this genome: RpsA (COG0539), RpsF (COG0360), RpsN (COG0199), RpsP (COG0228), RpsR (COG0238), RpsT (COG0268), RpsU (COG0828)
